CHRNA7: predicted functional interactions
Reactome functional interaction network. Organism: Homo sapiens.

- CHRNA7 has a predicted functional interaction (classifier score) with CHRFAM7A (0.94), LYNX1 (0.96).